Organism: Cupriavidus metallidurans CH34. Proteins placed by automatic annotation (unreviewed entries).

Sub-pathway: N-formimidoyl-L-glutamate from L-histidine
Step 1 of 3: histidine ammonia-lyase (EC 4.3.1.3). Genes: hutH (Rmet_5047, Q1LD67), hutH (Rmet_2855, Q1LJE8)
  L-histidine = trans-urocanate + NH4(+) [RHEA:21232]
Step 2 of 3: urocanate hydratase (EC 4.2.1.49). Genes: hutU (Rmet_5048, Q1LD66), hutU (Rmet_2854, Q1LJE9)
  4-imidazolone-5-propanoate = trans-urocanate + H2O [RHEA:13101]

Sub-pathway: L-glutamate from N-formimidoyl-L-glutamate (hydrolase route)
Step 1 of 1: formimidoylglutamase (EC 3.5.3.8). Genes: hutG (Rmet_5045, Q1LD69)
  N-formimidoyl-L-glutamate + H2O = formamide + L-glutamate [RHEA:22492]

Pathway: L-histidine degradation into L-glutamate (amino-acid degradation) in Cupriavidus metallidurans CH34.
